Peptidoglycan biosynthesis in Sphingobium herbicidovorans NBRC 16415

Class: Cell wall biogenesis. Proteins placed by automatic annotation (unreviewed entries).

Member: D-alanine--D-alanine ligase (EC 6.3.2.4). Genes: ddl (BV98_000466, A0A086PDZ2)
  2 D-alanine + ATP = D-alanyl-D-alanine + ADP + phosphate + H(+) [RHEA:11224]
Member: UDP-N-acetylmuramate dehydrogenase (EC 1.3.1.98). Genes: murB (BV98_000467, A0A086PDZ3)
  UDP-N-acetyl-alpha-D-muramate + NADP(+) = UDP-N-acetyl-3-O-(1-carboxyvinyl)-alpha-D-glucosamine + NADPH + H(+) [RHEA:12248]
Member: glutamate racemase (EC 5.1.1.3). Genes: murI (BV98_003553, A0A086P5P9)
  L-glutamate = D-glutamate [RHEA:12813]
Member: UDP-N-acetylmuramoyl-L-alanine--D-glutamate ligase (EC 6.3.2.9). Genes: murD (BV98_000471, A0A086PDZ7)
  UDP-N-acetyl-alpha-D-muramoyl-L-alanine + D-glutamate + ATP = UDP-N-acetyl-alpha-D-muramoyl-L-alanyl-D-glutamate + ADP + phosphate + H(+) [RHEA:16429]
Member: UDP-N-acetylglucosamine 1-carboxyvinyltransferase (EC 2.5.1.7). Genes: murA_1 (BV98_003088, A0A086P792)
  phosphoenolpyruvate + UDP-N-acetyl-alpha-D-glucosamine = UDP-N-acetyl-3-O-(1-carboxyvinyl)-alpha-D-glucosamine + phosphate [RHEA:18681]
Member: UDP-N-acetylmuramate--L-alanine ligase (EC 6.3.2.8). Genes: murC (BV98_000468, A0A086PDZ4)
  UDP-N-acetyl-alpha-D-muramate + L-alanine + ATP = UDP-N-acetyl-alpha-D-muramoyl-L-alanine + ADP + phosphate + H(+) [RHEA:23372]
Member: UDP-N-acetylmuramoyl-L-alanyl-D-glutamate--2,6-diaminopimelate ligase (EC 6.3.2.13). Genes: murE (BV98_000474, A0A086PE00)
  UDP-N-acetyl-alpha-D-muramoyl-L-alanyl-D-glutamate + meso-2,6-diaminopimelate + ATP = UDP-N-acetyl-alpha-D-muramoyl-L-alanyl-gamma-D-glutamyl-meso-2,6-diaminopimelate + ADP + phosphate + H(+) [RHEA:23676]
Member: peptidoglycan glycosyltransferase (EC 2.4.99.28). Genes: BV98_003758 (A0A086P5A4), mrdB (BV98_003391, A0A086P6H3), BV98_003105 (A0A086P7A9), mtgA (BV98_002597, A0A086P8R8), BV98_000398 (A0A086PFH8)
  [GlcNAc-(1->4)-Mur2Ac(oyl-L-Ala-gamma-D-Glu-L-Lys-D-Ala-D-Ala)](n)-di-trans,octa-cis-undecaprenyl diphosphate + beta-D-GlcNAc-(1->4)-Mur2Ac(oyl-L-Ala-gamma-D-Glu-L-Lys-D-Ala-D-Ala)-di-trans,octa-cis-undecaprenyl diphosphate = [GlcNAc-(1->4)-Mur2Ac(oyl-L-Ala-gamma-D-Glu-L-Lys-D-Ala-D-Ala)](n+1)-di-trans,octa-cis-undecaprenyl diphosphate + di-trans,octa-cis-undecaprenyl diphosphate + H(+) [RHEA:23708]
Member: UDP-N-acetylmuramoyl-tripeptide--D-alanyl-D-alanine ligase (EC 6.3.2.10). Genes: murF (BV98_000473, A0A086PDZ9)
  D-alanyl-D-alanine + UDP-N-acetyl-alpha-D-muramoyl-L-alanyl-gamma-D-glutamyl-meso-2,6-diaminopimelate + ATP = UDP-N-acetyl-alpha-D-muramoyl-L-alanyl-gamma-D-glutamyl-meso-2,6-diaminopimeloyl-D-alanyl-D-alanine + ADP + phosphate + H(+) [RHEA:28374]
Member: phospho-N-acetylmuramoyl-pentapeptide-transferase (EC 2.7.8.13). Genes: mraY (BV98_000472, A0A086PDZ8)
  UDP-N-acetyl-alpha-D-muramoyl-L-alanyl-gamma-D-glutamyl-meso-2,6-diaminopimeloyl-D-alanyl-D-alanine + di-trans,octa-cis-undecaprenyl phosphate = di-trans,octa-cis-undecaprenyl diphospho-N-acetyl-alpha-D-muramoyl-L-alanyl-D-glutamyl-meso-2,6-diaminopimeloyl-D-alanyl-D-alanine + UMP [RHEA:28386]
Member: undecaprenyldiphospho-muramoylpentapeptide beta-N-acetylglucosaminyltransferase (EC 2.4.1.227). Genes: murG (BV98_000469, A0A086PDZ5)
  di-trans,octa-cis-undecaprenyl diphospho-N-acetyl-alpha-D-muramoyl-L-alanyl-D-glutamyl-meso-2,6-diaminopimeloyl-D-alanyl-D-alanine + UDP-N-acetyl-alpha-D-glucosamine = di-trans,octa-cis-undecaprenyl diphospho-[N-acetyl-alpha-D-glucosaminyl-(1->4)]-N-acetyl-alpha-D-muramoyl-L-alanyl-D-glutamyl-meso-2,6-diaminopimeloyl-D-alanyl-D-alanine + UDP + H(+) [RHEA:31227]
Other members. Genes: BV98_003602 (A0A086P5U6), BV98_003392 (A0A086P6H4), BV98_002500 (A0A086P8H5), murJ (BV98_001699, A0A086PAS7), BV98_001079 (A0A086PCH0), BV98_000911 (A0A086PCN6), BV98_000961 (A0A086PCT4), BV98_000518 (A0A086PE44)
